UMP biosynthesis via salvage pathway in Capnocytophaga felis

Class: Pyrimidine metabolism. Proteins placed by automatic annotation (unreviewed entries).

Sub-pathway: UMP from uridine
Step 1 of 1: uridine/cytidine kinase (EC 2.7.1.48). Genes: udk (RCZ01_15650, A0A5M4B9G6)
  cytidine + ATP = CMP + ADP + H(+) [RHEA:24674]
  uridine + ATP = UMP + ADP + H(+) [RHEA:16825]
